Murein Biosynthesis in Pelobacter acetylenicus DSM 3246
Subsystem of EMBL GEMs Pelobacter acetylenicus DSM 3246, a genome-scale metabolic model of Pelobacter acetylenicus DSM 3246. It holds 10 reactions and 7 genes.
The model file names no subsystems; reactions are grouped by the subsystem or pathway that their identifiers have in BiGG, VMH, KEGG or MetaCyc, so a group may be only a fragment of its pathway.

1. N-Acetylneuraminate pyruvate-lyase (ACNPLYS), EC 2.5.1.56
   N-Acetyl-D-mannosamine + H2O + Phosphoenolpyruvate => N-Acetylneuraminate + Phosphate  (cytosol)
   Genes: WP_072285605.1

2. Murein D,D-carboxypeptidase (murein5p3p) (periplasm) (MDDCP5pp), EC 3.4.16.4
   H2O + Two linked disacharide pentapeptide and tripeptide murein units (uncrosslinked, middle of chain) => D-Alanine + Two linked disacharide tetrapeptide and tripeptide murein units (uncrosslinked, middle of chain)  (periplasm)

3. Murein polymerizing transglycosylase (MPTG)
   2 Undecaprenyl-diphospho-N-acetylmuramoyl-(N-acetylglucosamine)-L-ala-D-glu-meso-2,6-diaminopimeloyl-D-ala-D-ala [cytosol] => 2 H+ [cytosol] + 2 Undecaprenyl diphosphate [cytosol] + Two linked disacharide pentapeptide murein units (uncrosslinked, middle of chain) [periplasm]
   Genes: WP_072286563.1 or WP_072286911.1 or WP_083558847.1 or (WP_072286911.1 and WP_072287459.1)

4. Murein crosslinking transpeptidase 1A:(A2pm->D-ala) (periplasm) (MCTP1App)
   Two linked disacharide pentapeptide murein units (uncrosslinked, middle of chain) => D-Alanine + Two disacharide linked murein units, pentapeptide crosslinked tetrapeptide (A2pm->D-ala) (middle of chain)  (periplasm)
   Genes: WP_072286911.1 or WP_083558429.1 or WP_083558775.1

5. Murein D,D-carboxypeptidase (murein5px4p) (periplasm) (MDDCP1pp), EC 3.4.16.4
   H2O + Two disacharide linked murein units, pentapeptide crosslinked tetrapeptide (A2pm->D-ala) (middle of chain) => D-Alanine + Two disacharide linked murein units, tetrapeptide corsslinked tetrapeptide (A2pm->D-ala) (middle of chain)  (periplasm)

6. Murein crosslinking transpeptidase 1B:(A2pm->A2pm) (periplasm) (MCTP1Bpp)
   Two linked disacharide pentapeptide murein units (uncrosslinked, middle of chain) => D-Alanyl-D-alanine + Two disacharide linked murein units, pentapeptide corsslinked tripeptide (A2pm->A2pm) (middle of chain)  (periplasm)
   Genes: WP_072286911.1 or WP_083558429.1 or WP_083558775.1

7. Murein L,D-carboxypeptidase (murein5px3p) (periplasm) (MLDCP3App), EC 3.4.17.13
   H2O + Two disacharide linked murein units, pentapeptide corsslinked tripeptide (A2pm->A2pm) (middle of chain) => D-Alanyl-D-alanine + Two disacharide linked murein units, tripeptide crosslinked tripeptide (A2pm->A2pm) (middle of chain)  (periplasm)

8. Murein polymerizing transglycosylase 2 (three linked units) (MPTG2)
   Undecaprenyl-diphospho-N-acetylmuramoyl-(N-acetylglucosamine)-L-ala-D-glu-meso-2,6-diaminopimeloyl-D-ala-D-ala [cytosol] + Two linked disacharide pentapeptide murein units (uncrosslinked, middle of chain) [periplasm] => H+ [cytosol] + Undecaprenyl diphosphate [cytosol] + Three linked disacharide pentapeptide murein units (uncrosslinked, middle of chain) [periplasm]
   Genes: WP_072286911.1 or (WP_072286911.1 and WP_072287459.1)

9. Murein crosslinking transpeptidase 1A:(A2pm->D-ala) (periplasm) (MCTP2App)
   Three linked disacharide pentapeptide murein units (uncrosslinked, middle of chain) => 2 D-Alanine + Three disacharide linked murein units (pentapeptide crosslinked tetrapeptide (A2pm->D-ala) tetrapeptide corsslinked tetrapeptide (A2pm->D-ala)) (middle of chain)  (periplasm)
   Genes: WP_072286911.1 or WP_083558429.1 or WP_083558775.1

10. Murein D,D-carboxypeptidase (murein5px4px4p) (periplasm) (MDDCP2pp), EC 3.4.16.4
   H2O + Three disacharide linked murein units (pentapeptide crosslinked tetrapeptide (A2pm->D-ala) tetrapeptide corsslinked tetrapeptide (A2pm->D-ala)) (middle of chain) => D-Alanine + Three disacharide linked murein units (tetrapeptide crosslinked tetrapeptide (A2pm->D-ala) & tetrapeptide corsslinked tetrapeptide (A2pm->D-ala)) (middle of chain)  (periplasm)